A KEGG organism pathway
Organism: Ficedula albicollis (collared flycatcher) (Eukaryotes > Animals > Birds > Passeriformes)
Projected from a reference pathway through KEGG orthologs, so not all of it need apply to this organism.

## Reaction sequence 1 (genes listed for only part of it)
1. [Protein]-L-serine + UDP-N-acetyl-D-galactosamine => Tn antigen. UDP-N-acetyl-D-galactosamine + [Protein]-L-serine <=> UDP + Tn antigen (R05907, EC 2.4.1.41). Catalysed by polypeptide N-acetylgalactosaminyltransferase: GALNT12 (101805650), GALNT10 (101805680), GALNT4 (101810920), GALNT16 (101813034), GALNT6 (101814386), GALNT7 (101815916), GALNT1 (101816436), GALNT13 (101816578), GALNT5 (101817087), GALNT17 (101817487), GALNTL6 (101817856), GALNT14 (101819936), GALNT15 (101820327), GALNT2 (101821452), GALNT3 (101821604), GALNT18 (101821962), GALNT11 (101821971), 107603316.
2. Tn antigen => Thomsen-Friedenreich antigen. UDP-D-galactose + Tn antigen <=> UDP + Thomsen-Friedenreich antigen (R05908, EC 2.4.1.122). Catalysed by glycoprotein-N-acetylgalactosamine 3-beta-galactosyltransferase: C1GALT1 (101810221); C1GALT1-specific chaperone 1: C1GALT1C1 (101822119).
3. Thomsen-Friedenreich antigen => (Gal)1 (GalNAc)1 (GlcNAc)1 (Ser/Thr)1. UDP-N-acetyl-D-glucosamine + Thomsen-Friedenreich antigen <=> UDP + G00025 (R05912, EC 2.4.1.102). Catalysed by beta-1,3-galactosyl-O-glycosyl-glycoprotein beta-1,6-N-acetylglucosaminyltransferase: GCNT1 (101808578); N-acetylglucosaminyltransferase 3, mucin type: GCNT3 (101814176); beta-1,6-N-acetylglucosaminyltransferase 4: GCNT4 (101812404).
4. From the product of step 1: Tn antigen => (GalNAc)1 (GlcNAc)1 (Ser/Thr)1. Reaction R05909. No gene is listed for this step.
5. (GalNAc)1 (GlcNAc)1 (Ser/Thr)1 => (GalNAc)1 (GlcNAc)2 (Ser/Thr)1. UDP-N-acetyl-D-glucosamine + G00028 <=> UDP + G00029 (R05915, EC 2.4.1.148). Catalysed by N-acetylglucosaminyltransferase 3, mucin type: GCNT3.
6. From the product of step 1: Tn antigen => (GalNAc)1 (GlcNAc)1 (Ser/Thr)1. UDP-N-acetyl-D-glucosamine + Tn antigen <=> UDP + G00031 (R05910, EC 2.4.1.102). Catalysed by beta-1,3-galactosyl-O-glycosyl-glycoprotein beta-1,6-N-acetylglucosaminyltransferase: GCNT1.

## Further reactions
  Tn antigen => Sialyl-Tn antigen. CMP-N-acetylneuraminate + Tn antigen <=> CMP + Sialyl-Tn antigen (R05911, EC 2.4.3.3). Catalysed by alpha-N-acetylgalactosaminide alpha-2,6-sialyltransferase (sialyltransferase 7A): ST6GALNAC1 (101816531).
  Thomsen-Friedenreich antigen => Sialyl T antigen. CMP-N-acetylneuraminate + Thomsen-Friedenreich antigen <=> CMP + Sialyl T antigen (R05913, EC 2.4.3.4). Catalysed by beta-galactoside alpha-2,3-sialyltransferase (sialyltransferase 4A): ST3GAL1 (101811246); beta-galactoside alpha-2,3-sialyltransferase (sialyltransferase 4B): ST3GAL2 (101820291).
  Sialyl T antigen => (Gal)1 (GalNAc)1 (Neu5Ac)2 (Ser/Thr)1. CMP-N-acetylneuraminate + Sialyl T antigen <=> CMP + G00027 (R05914, EC 2.4.3.3, 2.4.3.7). Catalysed by N-acetylgalactosaminide alpha-2,6-sialyltransferase (sialyltransferase 7C): ST6GALNAC3 (101813361); N-acetylgalactosaminide alpha-2,6-sialyltransferase (sialyltransferase 7D): ST6GALNAC4 (101817162); alpha-N-acetylgalactosaminide alpha-2,6-sialyltransferase (sialyltransferase 7A): ST6GALNAC1; alpha-N-acetylgalactosaminide alpha-2,6-sialyltransferase (sialyltransferase 7B): ST6GALNAC2 (101816852).
  Thomsen-Friedenreich antigen => (Gal)1 (GalNAc)1 (Neu5Ac)1 (Ser/Thr)1. CMP-N-acetylneuraminate + Thomsen-Friedenreich antigen <=> CMP + G10794 (R12704, EC 2.4.3.3). Catalysed by alpha-N-acetylgalactosaminide alpha-2,6-sialyltransferase (sialyltransferase 7A): ST6GALNAC1; alpha-N-acetylgalactosaminide alpha-2,6-sialyltransferase (sialyltransferase 7B): ST6GALNAC2.
  (GalNAc)1 (GlcNAc)1 (Ser/Thr)1 => (Gal)1 (GalNAc)1 (GlcNAc)1 (Ser/Thr)1. UDP-D-galactose + G00031 <=> UDP + G00032 (R07628, EC 2.4.1.-). Catalysed by beta-1,4-galactosyltransferase 5: B4GALT5 (101813501).

The pathway described above: Mucin type O-glycan biosynthesis - Ficedula albicollis (collared flycatcher)
KEGG pathway fab00512
Class: Metabolism > Glycan biosynthesis and metabolism
